Galactose metabolism in Sulfuritalea hydrogenivorans sk43H

Class: Carbohydrate metabolism. Proteins placed by automatic annotation (unreviewed entries).

Member: UDP-glucose 4-epimerase (EC 5.1.3.2). Genes: SUTH_03341 (W0SJY7)
  UDP-alpha-D-glucose = UDP-alpha-D-galactose [RHEA:22168]
